Pathway: Carbon fixation in photosynthetic organisms - Neorickettsia risticii
KEGG pathway nri00710
Organism: Neorickettsia risticii (Prokaryotes > Bacteria > Alphaproteobacteria > Neorickettsia)
The steps and any description are KEGG's general ones. This genome's genes are matched to them by orthology.
Class: Metabolism > Energy metabolism

[CAM (Crassulacean acid metabolism), light (module M00169, complete in this genome)]
1. (S)-Malate <=> Pyruvate + CO2. (S)-Malate + NADP+ <=> Pyruvate + CO2 + NADPH + H+ (R00216, EC 1.1.1.40). Catalysed by malate dehydrogenase (oxaloacetate-decarboxylating)(NADP+): NRI_0399, NRI_0400.
2. Pyruvate => Phosphoenolpyruvate. ATP + Pyruvate + Orthophosphate <=> AMP + Phosphoenolpyruvate + Diphosphate (R00206, EC 2.7.9.1). Catalysed by pyruvate, orthophosphate dikinase: ppdK (NRI_0354).

[Reductive pentose phosphate cycle (Calvin cycle) (module M00165, partly present)]
1. CO2 + D-Ribulose 1,5-bisphosphate => 3-Phospho-D-glycerate. Reaction R00024. No gene is listed for this step.
2. 3-Phospho-D-glycerate => 3-Phospho-D-glyceroyl phosphate. ATP + 3-Phospho-D-glycerate <=> ADP + 3-Phospho-D-glyceroyl phosphate (R01512, EC 2.7.2.3). Catalysed by phosphoglycerate kinase: pgk (NRI_0411).
3. 3-Phospho-D-glyceroyl phosphate => D-Glyceraldehyde 3-phosphate. D-Glyceraldehyde 3-phosphate + Orthophosphate + NAD+ <=> 3-Phospho-D-glyceroyl phosphate + NADH + H+ (R01061, EC 1.2.1.12). Catalysed by glyceraldehyde 3-phosphate dehydrogenase (phosphorylating): gap (NRI_0410).
4. D-Glyceraldehyde 3-phosphate <=> Glycerone phosphate (R01015, EC 5.3.1.1). Catalysed by triosephosphate isomerase (TIM): tpiA (NRI_0245).
5. D-Glyceraldehyde 3-phosphate + Glycerone phosphate => D-Fructose 1,6-bisphosphate. D-Fructose 1,6-bisphosphate <=> Glycerone phosphate + D-Glyceraldehyde 3-phosphate (R01068, EC 4.1.2.13). Catalysed by fructose-bisphosphate aldolase, class I: NRI_0142.
6. D-Fructose 1,6-bisphosphate => D-Fructose 6-phosphate. D-Fructose 1,6-bisphosphate + H2O <=> D-Fructose 6-phosphate + Orthophosphate (R00762, EC 3.1.3.11). Catalysed by fructose-1,6-bisphosphatase II / sedoheptulose-1,7-bisphosphatase: glpX (NRI_0568).
7. D-Fructose 6-phosphate + D-Glyceraldehyde 3-phosphate <=> D-Erythrose 4-phosphate + D-Xylulose 5-phosphate (R01067, EC 2.2.1.1). Catalysed by transketolase: tkt (NRI_0682).
8. D-Erythrose 4-phosphate + Glycerone phosphate => Sedoheptulose 1,7-bisphosphate. Sedoheptulose 1,7-bisphosphate <=> Glycerone phosphate + D-Erythrose 4-phosphate (R01829, EC 4.1.2.13). Catalysed by fructose-bisphosphate aldolase, class I: NRI_0142.
9. From the product of step 7: D-Erythrose 4-phosphate + D-Fructose 6-phosphate => Sedoheptulose 7-phosphate + D-Glyceraldehyde 3-phosphate. Sedoheptulose 7-phosphate + D-Glyceraldehyde 3-phosphate <=> D-Erythrose 4-phosphate + D-Fructose 6-phosphate (R08575, EC 2.2.1.2). Catalysed by transaldolase: NRI_0733.
10. From the product of step 8: Sedoheptulose 1,7-bisphosphate => Sedoheptulose 7-phosphate. Sedoheptulose 1,7-bisphosphate + H2O <=> Sedoheptulose 7-phosphate + Orthophosphate (R01845, EC 3.1.3.11, 3.1.3.37). Catalysed by fructose-1,6-bisphosphatase II / sedoheptulose-1,7-bisphosphatase: glpX.
11. Sedoheptulose 7-phosphate + D-Glyceraldehyde 3-phosphate <=> D-Ribose 5-phosphate + D-Xylulose 5-phosphate (R01641, EC 2.2.1.1). Catalysed by transketolase: tkt.
12. D-Ribose 5-phosphate <=> D-Ribulose 5-phosphate (R01056, EC 5.3.1.6). Catalysed by ribose 5-phosphate isomerase B: rpiB (NRI_0209).
13. From the product of step 11: D-Xylulose 5-phosphate => D-Ribulose 5-phosphate. D-Ribulose 5-phosphate <=> D-Xylulose 5-phosphate (R01529, EC 5.1.3.1). Catalysed by ribulose-phosphate 3-epimerase: rpe (NRI_0329).
14. D-Ribulose 5-phosphate => D-Ribulose 1,5-bisphosphate. Reaction R01523. No gene is listed for this step.

[Further reactions]
- Oxaloacetate => (S)-Malate. (S)-Malate + NAD+ <=> Oxaloacetate + NADH + H+ (R00342, EC 1.1.1.37). Catalysed by malate dehydrogenase: NRI_0913.

[Modules complete in this genome]
- CAM (Crassulacean acid metabolism), light (M00169)
